CTP biosynthesis via salvage pathway in Colletotrichum nymphaeae SA-01

Class: Pyrimidine metabolism. Proteins placed by automatic annotation (unreviewed entries).

Sub-pathway: CTP from cytidine
Step 1 of 3: uridine/cytidine kinase (EC 2.7.1.48). Genes: CNYM01_01346 (A0A135SN29)
  uridine + ATP = UMP + ADP + H(+) [RHEA:16825]
  cytidine + ATP = CMP + ADP + H(+) [RHEA:24674]
